MapMan bin: Protein biosynthesis > ribosome biogenesis > large ribosomal subunit (LSU) > LSU proteome > component RPL12
Species: Miscanthus sinensis
Database: MapMan bin assignment (PLAZA 5.0)
Identifier: 17.1.2.1.12
Parent bin: Protein biosynthesis > ribosome biogenesis > large ribosomal subunit (LSU) > LSU proteome

Genes assigned to this bin (5):
Misin07G455400, Misin11G057400, Misin11G176900, Misin12G061700, Misin12G221400
